Class I MHC mediated antigen processing & presentation

Organism: Danio rerio
Source: Reactome R-DRE-983169; GO: antigen processing and presentation of peptide antigen via MHC class I (GO:0002474)

Inferred computationally, by protein orthology, from the curated human pathway; names of forms and residue numbers follow that pathway's proteins.

Parent pathway: Adaptive Immune System
Contains the pathways:
- Antigen processing: Ubiquitination & Proteasome degradation
- Antigen Presentation: Folding, assembly and peptide loading of class I MHC
- Antigen processing: Ub, ATP-independent proteasomal degradation
- Antigen processing-Cross presentation

PMID: 18926908, 8717519, 18243674, 17145306, 17055423, 12495737, 18641646

Participating genes (sub-pathways included) (285): A0A0N4SUD2, A0A0R4IAZ9, A0A0R4IQ14, A0A0R4IUS5, A0A0R4IZK4, A0A1D5NS95, A0A2I4KBP1, A0A2R8QBK0, A0A8M1PRY0, A0A8M2BJJ8, A0A8M3AW15, A8E7N8, E7EYF3, E7EZ90, E7EZZ1, E7F700, E7F715, E7FBZ8, E7FEU4, F1Q742, F1Q8M7, F1Q9R3, F1QKS4, LOC100002706, LOC101886608, adrm1, anapc1, anapc10, anapc11, anapc13, anapc2, anapc7, arel1, arih2, asb1, asb11, asb12b, asb13b, asb3, asb5b, asb8, b2ml, blmh, btbd2a, btbd2b, btbd6b, btr02, btr04, calr, ccnf, cd36, cdc16, cdc20, cdc23, cdc26, cdc27, cdc34a, cdc34b, cul1a, cul2, cul3b, cul5a, cyba, cybb, det1, dtx3la, eloca, erap1a, fbxl14b, fbxl15, fbxl16, fbxl19, fbxl20, fbxl3a, fbxl3l, fbxl4, fbxl5, fbxl7, fbxl8, fbxo10, fbxo11a, fbxo2, fbxo22, fbxo30a, fbxo32, fbxo40.1, fbxo40.2, fbxo41, fbxo44.1, fbxo44.3, fbxo44.7, fbxo6.3, fbxo7, fbxo9, fbxw2, fbxw4, fbxw5, fzr1a, hace1, hectd2, hectd3, herc3, hspa5, itchb, itgav, itgb5, kbtbd13b, kbtbd8, kctd6b, kctd7, keap1b, klhl11, klhl13, klhl2, klhl20, klhl21, klhl3, klhl41b, klhl5, lmo7b, lonrf1, lrrc41, lrsam1, ltn1, mgrn1b, mhc1laa, mhc1lda, mhc1lga, mhc1lja, mhc1lla, mhc1uba, mhc1uma, mhc1zba, mhc1zca, mhc1zda, mhc1zea, mhc1zfa, mib2, mkrn1, mrc1a, mrc2, mylipa, ncf1, ncf2, ncf4, pafah1b1a, pdia7, pdia8, prkn, psma1, psma2a, psma2b, psma3, psma4, psma5, psma6a, psmb1, psmb10, psmb13a, psmb2, psmb3, psmb5, psmb6, psmb8a, psmb9a, psmc1a, psmc2, psmc3, psmc4, psmc5, psmc6, psmd1, psmd11b, psmd12, psmd13, psmd14, psmd3, psmd6, psmd7, psmd8, psme1, psme2, rbbp6, rbx1, rchy1, rlim, rnf114, rnf115a, rnf126, rnf14, rnf144b, rnf182, rnf19a, rnf19b, rnf213a, rnf217, rnf25, rnf41, rnf7, rps27a, sar1b, sec13, sec23a, sec24d, sec31a, sh3rf1, si:cabz01036022.1, si:ch211-125e6.13, si:ch211-59o9.10, si:dkey-3h3.3, si:dkey-52p2.5, si:rp71-68n21.9, siah1, siah2l, skp1, smurf1, smurf2, snap23.1, socs1a, socs3b, spsb1, spsb4a, spsb4b, tap1, tap2a, tpp2, traip, trim108, trim109, trim36, trim47, trim54, trim55a, trim63b, trim71, trip12, uba1, uba3, uba5, uba52, uba6, ubc, ube2a, ube2b, ube2d1b, ube2d2, ube2d4, ube2e2, ube2e3, ube2f, ube2g1a, ube2g2, ube2h, ube2j1, ube2j2, ube2ka, ube2l3a, ube2l3b, ube2m, ube2na, ube2nb, ube2q2, ube2r2, ube2s, ube2v1, ube2v2, ube2wb, ube2z, ube3a, ube3b, ube3c, ube3d, ube4a, ubox5, ufl1, unkl, vamp3, vamp8, vhl, wsb1, zbtb16b, zgc:154125, zgc:161973, znrf1, znrf2b